Caloric restriction and aging
Organism: Rattus norvegicus. WikiPathways WP4191.
This pathway was inferred from Homo sapiens pathway WP4191.gpml (WP4191_r141031) with a 88.0% conversion rate.
Classified as: oxidative stress response pathway; aging pathway; autophagy pathway

Caloric restriction leads to a decrease in the ATP/AMP ratio, thereby activating the key nutrient sensor of the body: AMPK. 
AMPK then blocks mTOR function, as mTOR has an important role in regulating the balance between cell growth and autophagy, nutrient decrease leads to the induction of autophagy. 
AMPK stimulates NAMPT function and PGC-1a release. NAMPT converts nicotinamide to nicotinamide mononucleotide for NAD+ synthesis. PGC-1a is the regulator of mitochondrial biosynthesis (increasing mitochondrial cell mass to produce more ATP) which thus will increase if more PGC-1a is released.
Levels of NAD rise during caloric restriction leading to increased SIRT1 activity. SIRT1 blocks the Insulin/IGF-1 pathway. This is a very complex and paradoxal tissue, which need further investigation/research.
Increased SIRT1 activity leads to activation of FOXO/p53 genes. FOXOs become phosphorylated by AKT and this may attenuate apoptotic stimuli and reduce antioxidative stress expression.
In the end these effects result in increased stress resistance and improved lifespan and health span.

Proteins on this pathway have targeted assays available via the CPTAC Assay Portal

How the pathway is wired (the order is not curated; it follows the arrows of the diagram):
1. Caloric restriction + ATP stimulates Prkab2 + AMP
2. Caloric restriction stimulates Sirt1 + NAD
3. Prkab2 -| Mtor
4. Prkab2 stimulates Nampt
5. Prkab2 stimulates Ppargc1a
6. Mtor stimulates Autophagy
7. Ppargc1a stimulates Mitochondrial biogenisis
8. Sirt1 -| Igf1
9. Sirt1 stimulates (FOXO, Tp53)
10. Sirt1 stimulates Ppargc1a
11. Igf1 stimulates Akt1
12. Akt1 -| Mtor
13. Akt1 -| (FOXO, Tp53)
14. (FOXO, Tp53) stimulates Oxidative stress

Members (8): Mtor, Nampt, Prkab2, Sirt1, Igf1, Ppargc1a, Akt1, Tp53

Compounds: ATP, AMP, NAD

References:
- López-Otín C et al. (2013) The hallmarks of aging. Cell. PMID 23746838